Glycine, serine, alanine, and threonine metabolism in Acetanaerobacterium elongatum CGMCC 1 5012
Subsystem of AGORA2 Acetanaerobacterium elongatum CGMCC 1 5012, a genome-scale metabolic model of Acetanaerobacterium elongatum CGMCC 1 5012, version 2.01. It holds 9 reactions and 10 genes.

1. aspartate kinase, irreversible
   L-aspartate + ATP → 4-Phospho-L-aspartate + ADP  (cytosol)
   Genes: BLR50_RS13075

2. aspartate-semialdehyde dehydrogenase, EC 1.2.1.11
   L-Aspartate 4-semialdehyde + Nicotinamide adenine dinucleotide phosphate + hydrogenphosphate ⇌ 4-Phospho-L-aspartate + proton + Nicotinamide adenine dinucleotide phosphate - reduced  (cytosol)
   Genes: BLR50_RS08285

3. Glycine Hydroxymethyltransferase, Reversible, EC 2.1.2.1
   L-serine + 5,6,7,8-Tetrahydrofolate ⇌ Glycine + Water + 5,10-Methylenetetrahydrofolate  (cytosol)
   Genes: BLR50_RS10720

4. homoserine dehydrogenase (NADH), EC 1.1.1.3
   L-homoserine + Nicotinamide adenine dinucleotide ⇌ L-Aspartate 4-semialdehyde + proton + Nicotinamide adenine dinucleotide - reduced  (cytosol)
   Genes: BLR50_RS12595 or BLR50_RS13085

5. homoserine dehydrogenase (NADPH), EC 1.1.1.3
   L-homoserine + Nicotinamide adenine dinucleotide phosphate ⇌ L-Aspartate 4-semialdehyde + proton + Nicotinamide adenine dinucleotide phosphate - reduced  (cytosol)
   Genes: BLR50_RS13085 or BLR50_RS12595

6. homoserine kinase, EC 2.7.1.39
   ATP + L-homoserine → ADP + proton + O-phosphonato-L-homoserine(2-)  (cytosol)
   Genes: BLR50_RS13080

7. Threonine Synthase, EC 4.2.3.1
   Water + O-phosphonato-L-homoserine(2-) → hydrogenphosphate + L-threonine  (cytosol)
   Genes: BLR50_RS08170

8. 3-Phospho-D-glycerateNAD+ 2-oxidoreductase, EC 1.1.1.95
   3-Phospho-D-glycerate + Nicotinamide adenine dinucleotide ⇌ 3-phosphonatooxypyruvate(3-) + proton + Nicotinamide adenine dinucleotide - reduced  (cytosol)
   Genes: BLR50_RS05905 or BLR50_RS06005

9. Phosphoserine Transaminase, EC 2.6.1.52
   3-phosphonatooxypyruvate(3-) + L-glutamate → 2-Oxoglutarate + O-Phospho-L-serine  (cytosol)
   Genes: BLR50_RS05910